phosphatidylcholine biosynthesis I

Organism: Oropetium thomaeum
Source: OthomaeumCyc enzyme list, placed on PMN pathways by enzyme name (computationally predicted pathway/genome database)

Reaction steps:
1. choline + ATP => H+ + phosphocholine + ADP (EC 2.7.1.32; CHOLINE-KINASE-RXN)
   enzyme: choline kinase, encoded by Oropetium_20150105_07321
2. H+ + phosphocholine + CTP => CDP-choline + diphosphate (EC 2.7.7.15; 2.7.7.15-RXN)
   enzyme: CTP:phosphocholine cytidylyltransferase, encoded by Oropetium_20150105_20174, Oropetium_20150105_18332, Oropetium_20150105_23180
3. a 1,2-diacyl-sn-glycerol + CDP-choline => a phosphatidylcholine + CMP + H+ (EC 2.7.8.2; RXN-5781)
   enzyme: diacylglycerol cholinephosphotransferase, encoded by Oropetium_20150105_17207, Oropetium_20150105_14177, Oropetium_20150105_17484

Genes (7): Oropetium_20150105_07321, Oropetium_20150105_20174, Oropetium_20150105_18332, Oropetium_20150105_23180, Oropetium_20150105_17207, Oropetium_20150105_14177, Oropetium_20150105_17484

Identifier: PWY3O-450
Synonyms: CDP-choline pathway; Kennedy pathway
Pathway class: Phosphatidylcholine Biosynthesis
Evidence in the reference record: author statement, computational
References: PMID 16807089

Summary (from the reference record of this pathway):
General Background Phosphatidylcholine is one of the major constituents of membrane phospholipids in eukaryotes (see superpathway of phospholipid biosynthesis II (plants)). It is also present in the membranes of some bacteria. The phosphatidylcholine biosynthetic pathways vary among different organisms. At least four alternative routes have been reported in plants (see 1-4 below, [PMID 16666397, 16666464, 11115895, 7998981, 15147879]). Additional routes were reported in animals and yeast (see 1 and 5 below, [PMID 438165, 16246068] and reviewed in [PMID 18204095, 17010666]) and bacteria (see 1, 5 and 6 below, [PMID 10858449, 14756787] and reviewed in [PMID 14663079, 20656373]). 1) The first pathway (depicted here) is a branch of the Kennedy pathway for the de novo biosynthesis of phosphatidylethanolamine (a phosphatidylethanolamine) and phosphatidylcholine (a phosphatidylcholine) in eukaryotes (reviewed in [PMID 20503434]) (see also phosphatidylethanolamine biosynthesis II). 2) The second pathway (phosphatidylcholine biosynthesis II) depends on three consecutive N-methylation steps that are carried out on phospho-bases, phosphoethanolamine, phospho-N-methylethanolamine, and phospho-N-dimethylethanolamine. 3) The third pathway (phosphatidylcholine biosynthesis III) depends on an initial N-methylation with phospho-base phosphoethanolamine, and followed by two downstream N-methylations on phosphatidyl-bases, phosphatidyl-N-methylethanolamine and phosphatidyl-N-dimethylethanolamine. In plants, phosphatidyl-N-methylethanolamine is believed to be derived from CDP-methylethanolamine, whereas in animals, it is a direct methylation product from phosphatidylethanolamine [PMID 438165]. 4) The fourth pathway (phosphatidylcholine biosynthesis IV) depends on two N-methylations with phospho-base phosphoethanolamine and phospho-N-methylethanolamine, followed by a downstream N-methylation on phosphatidyl-base phosphatidyl-N-dimethylethanolamine. 5) The fifth pathway (phosphatidylcholine biosynthesis V) depends on the direct conversion of the phosphatidyl-base phosphatidylethanolamine to phosphatidylcholine by successive methylations. 6) The sixth pathway (phosphatidylcholine biosynthesis VI) involves a one-step direct condensation of choline with CDP-diacylglycerol to form phosphatidylcholine by the bacterial enzyme phosphatidylcholine synthase (EC 2.7.8.24). About This Pathway This pathway depends on choline kinase and on the availability of choline. Animals obtain choline, an essential nutrient, primarily from the diet. They can also produce choline by conversion of phosphatidylethanolamine to phosphatidylcholine (see 5 above) followed by catabolism of phosphatidylcholine to choline (see pathway phospholipases) (reviewed in [PMID 18204095]). The yeast Saccharomyces cerevisiae also utilizes the pathway shown here, although the methylation pathway shown in phosphatidylcholine biosynthesis V is its primary pathway. In the pathway shown here, either exogenous choline is taken up by active transport, or endogenous choline can be obtained from phosphatidylcholine turnover (reviewed in [PMID 17010666, 16246068]). It is generally accepted that plants produce phosphatidylcholine via a mixed CDP-choline and methylation pathway (in [PMID 15147879]) (see pathway superpathway of phosphatidylcholine biosynthesis). Choline kinase activity has been reported from a number of plants such as Arabidopsis [PMID 15147879], soybean [PMID 8934624] and castor bean [PMID 2925673]. In Arabidopsis, this pathway is significant when the plants are under salt stress [PMID 2925673]. In addition, this pathway has been identified in the bacterium Treponema denticola [PMID 14756787].
